Peptide metabolism in Lelliottia amnigena
Subsystem of Lelliottia_amnigena_S28_bc28_testmultiplegenomes (TheMEMOLab/SalmonMicrobialGenomeAtlas_SMGA), a genome-scale metabolic model of Lelliottia amnigena. It holds 18 reactions and 7 genes.

reaction | equation | compartment | EC | gene rule | PMID
Hydrolysis of L-alanyl-L-aspartate | L-alanyl-L-aspartate + H2O ⇌ L-alanine + L-aspartate | cytosol | - | (Lelliottia_amnigena_S28_bc28__testmultiplegenomes.RAST.CDS.733 or Lelliottia_amnigena_S28_bc28__testmultiplegenomes.RAST.CDS.1496) or Lelliottia_amnigena_S28_bc28__testmultiplegenomes.RAST.CDS.904 or Lelliottia_amnigena_S28_bc28__testmultiplegenomes.RAST.CDS.786 or (Lelliottia_amnigena_S28_bc28__testmultiplegenomes.RAST.CDS.3642 or Lelliottia_amnigena_S28_bc28__testmultiplegenomes.RAST.CDS.2872) or Lelliottia_amnigena_S28_bc28__testmultiplegenomes.RAST.CDS.904 or Lelliottia_amnigena_S28_bc28__testmultiplegenomes.RAST.CDS.3603 | -
Hydrolysis of L-alanyl-L-glutamine | L-alanyl-L-glutamine + H2O ⇌ L-alanine + L-glutamine | cytosol | - | (Lelliottia_amnigena_S28_bc28__testmultiplegenomes.RAST.CDS.733 or Lelliottia_amnigena_S28_bc28__testmultiplegenomes.RAST.CDS.1496) or Lelliottia_amnigena_S28_bc28__testmultiplegenomes.RAST.CDS.904 or Lelliottia_amnigena_S28_bc28__testmultiplegenomes.RAST.CDS.786 or (Lelliottia_amnigena_S28_bc28__testmultiplegenomes.RAST.CDS.3642 or Lelliottia_amnigena_S28_bc28__testmultiplegenomes.RAST.CDS.2872) or Lelliottia_amnigena_S28_bc28__testmultiplegenomes.RAST.CDS.904 or Lelliottia_amnigena_S28_bc28__testmultiplegenomes.RAST.CDS.3603 | -
Hydrolysis of L-alanyl-L-glutamate | L-alanyl-L-glutamate + H2O ⇌ L-alanine + L-glutamate | cytosol | - | (Lelliottia_amnigena_S28_bc28__testmultiplegenomes.RAST.CDS.1496 or Lelliottia_amnigena_S28_bc28__testmultiplegenomes.RAST.CDS.733) or Lelliottia_amnigena_S28_bc28__testmultiplegenomes.RAST.CDS.904 or Lelliottia_amnigena_S28_bc28__testmultiplegenomes.RAST.CDS.786 or (Lelliottia_amnigena_S28_bc28__testmultiplegenomes.RAST.CDS.2872 or Lelliottia_amnigena_S28_bc28__testmultiplegenomes.RAST.CDS.3642) or Lelliottia_amnigena_S28_bc28__testmultiplegenomes.RAST.CDS.904 or Lelliottia_amnigena_S28_bc28__testmultiplegenomes.RAST.CDS.3603 | -
Hydrolysis of L-alanylglycine | L-alanylglycine + H2O ⇌ L-alanine + Glycine | cytosol | - | (Lelliottia_amnigena_S28_bc28__testmultiplegenomes.RAST.CDS.1496 or Lelliottia_amnigena_S28_bc28__testmultiplegenomes.RAST.CDS.733) or Lelliottia_amnigena_S28_bc28__testmultiplegenomes.RAST.CDS.904 or Lelliottia_amnigena_S28_bc28__testmultiplegenomes.RAST.CDS.786 or (Lelliottia_amnigena_S28_bc28__testmultiplegenomes.RAST.CDS.2872 or Lelliottia_amnigena_S28_bc28__testmultiplegenomes.RAST.CDS.3642) or Lelliottia_amnigena_S28_bc28__testmultiplegenomes.RAST.CDS.904 or Lelliottia_amnigena_S28_bc28__testmultiplegenomes.RAST.CDS.3603 | -
Hydrolysis of L-alanyl-L-histidine | L-alanyl-L-histidine + H2O ⇌ L-alanine + L-histidine | cytosol | - | (Lelliottia_amnigena_S28_bc28__testmultiplegenomes.RAST.CDS.733 or Lelliottia_amnigena_S28_bc28__testmultiplegenomes.RAST.CDS.1496) or Lelliottia_amnigena_S28_bc28__testmultiplegenomes.RAST.CDS.904 or Lelliottia_amnigena_S28_bc28__testmultiplegenomes.RAST.CDS.786 or (Lelliottia_amnigena_S28_bc28__testmultiplegenomes.RAST.CDS.3642 or Lelliottia_amnigena_S28_bc28__testmultiplegenomes.RAST.CDS.2872) or Lelliottia_amnigena_S28_bc28__testmultiplegenomes.RAST.CDS.904 or Lelliottia_amnigena_S28_bc28__testmultiplegenomes.RAST.CDS.3603 | -
Hydrolysis of L-alanyl-L-leucine | L-alanyl-L-leucine + H2O ⇌ L-alanine + L-leucine | cytosol | - | (Lelliottia_amnigena_S28_bc28__testmultiplegenomes.RAST.CDS.733 or Lelliottia_amnigena_S28_bc28__testmultiplegenomes.RAST.CDS.1496) or Lelliottia_amnigena_S28_bc28__testmultiplegenomes.RAST.CDS.904 or Lelliottia_amnigena_S28_bc28__testmultiplegenomes.RAST.CDS.786 or (Lelliottia_amnigena_S28_bc28__testmultiplegenomes.RAST.CDS.2872 or Lelliottia_amnigena_S28_bc28__testmultiplegenomes.RAST.CDS.3642) or Lelliottia_amnigena_S28_bc28__testmultiplegenomes.RAST.CDS.904 or Lelliottia_amnigena_S28_bc28__testmultiplegenomes.RAST.CDS.3603 | -
Hydrolysis of L-alanyl-L-threonine | L-alanyl-L-threonine + H2O ⇌ L-alanine + L-threonine | cytosol | - | (Lelliottia_amnigena_S28_bc28__testmultiplegenomes.RAST.CDS.1496 or Lelliottia_amnigena_S28_bc28__testmultiplegenomes.RAST.CDS.733) or Lelliottia_amnigena_S28_bc28__testmultiplegenomes.RAST.CDS.904 or Lelliottia_amnigena_S28_bc28__testmultiplegenomes.RAST.CDS.786 or (Lelliottia_amnigena_S28_bc28__testmultiplegenomes.RAST.CDS.2872 or Lelliottia_amnigena_S28_bc28__testmultiplegenomes.RAST.CDS.3642) or Lelliottia_amnigena_S28_bc28__testmultiplegenomes.RAST.CDS.904 or Lelliottia_amnigena_S28_bc28__testmultiplegenomes.RAST.CDS.3603 | -
Hydrolysis of L-methionyl-L-alanine | H2O + L-methionyl-L-alanine ⇌ L-alanine + L-methionine | cytosol | - | (Lelliottia_amnigena_S28_bc28__testmultiplegenomes.RAST.CDS.1496 or Lelliottia_amnigena_S28_bc28__testmultiplegenomes.RAST.CDS.733) or Lelliottia_amnigena_S28_bc28__testmultiplegenomes.RAST.CDS.904 or Lelliottia_amnigena_S28_bc28__testmultiplegenomes.RAST.CDS.786 or (Lelliottia_amnigena_S28_bc28__testmultiplegenomes.RAST.CDS.3642 or Lelliottia_amnigena_S28_bc28__testmultiplegenomes.RAST.CDS.2872) or Lelliottia_amnigena_S28_bc28__testmultiplegenomes.RAST.CDS.904 or Lelliottia_amnigena_S28_bc28__testmultiplegenomes.RAST.CDS.3603 | -
Hydrolysis of Glycyl-L-methionine | Glycyl-L-methionine + H2O ⇌ Glycine + L-methionine | cytosol | - | (Lelliottia_amnigena_S28_bc28__testmultiplegenomes.RAST.CDS.1496 or Lelliottia_amnigena_S28_bc28__testmultiplegenomes.RAST.CDS.733) or Lelliottia_amnigena_S28_bc28__testmultiplegenomes.RAST.CDS.904 or Lelliottia_amnigena_S28_bc28__testmultiplegenomes.RAST.CDS.786 or (Lelliottia_amnigena_S28_bc28__testmultiplegenomes.RAST.CDS.3642 or Lelliottia_amnigena_S28_bc28__testmultiplegenomes.RAST.CDS.2872) or Lelliottia_amnigena_S28_bc28__testmultiplegenomes.RAST.CDS.904 or Lelliottia_amnigena_S28_bc28__testmultiplegenomes.RAST.CDS.3603 | -
Hydrolysis of Glycyl-L-asparagine | Glycyl-L-asparagine + H2O ⇌ L-asparagine + Glycine | cytosol | - | (Lelliottia_amnigena_S28_bc28__testmultiplegenomes.RAST.CDS.733 or Lelliottia_amnigena_S28_bc28__testmultiplegenomes.RAST.CDS.1496) or Lelliottia_amnigena_S28_bc28__testmultiplegenomes.RAST.CDS.904 or Lelliottia_amnigena_S28_bc28__testmultiplegenomes.RAST.CDS.786 or (Lelliottia_amnigena_S28_bc28__testmultiplegenomes.RAST.CDS.2872 or Lelliottia_amnigena_S28_bc28__testmultiplegenomes.RAST.CDS.3642) or Lelliottia_amnigena_S28_bc28__testmultiplegenomes.RAST.CDS.904 or Lelliottia_amnigena_S28_bc28__testmultiplegenomes.RAST.CDS.3603 | -
Hydrolysis of Glycyl-L-aspartate | Glycyl-L-aspartate + H2O ⇌ L-aspartate + Glycine | cytosol | - | (Lelliottia_amnigena_S28_bc28__testmultiplegenomes.RAST.CDS.733 or Lelliottia_amnigena_S28_bc28__testmultiplegenomes.RAST.CDS.1496) or Lelliottia_amnigena_S28_bc28__testmultiplegenomes.RAST.CDS.904 or Lelliottia_amnigena_S28_bc28__testmultiplegenomes.RAST.CDS.786 or (Lelliottia_amnigena_S28_bc28__testmultiplegenomes.RAST.CDS.2872 or Lelliottia_amnigena_S28_bc28__testmultiplegenomes.RAST.CDS.3642) or Lelliottia_amnigena_S28_bc28__testmultiplegenomes.RAST.CDS.904 or Lelliottia_amnigena_S28_bc28__testmultiplegenomes.RAST.CDS.3603 | -
Hydrolysis of Glycyl-L-glutamine | Glycyl-L-glutamine + H2O ⇌ L-glutamine + Glycine | cytosol | - | (Lelliottia_amnigena_S28_bc28__testmultiplegenomes.RAST.CDS.733 or Lelliottia_amnigena_S28_bc28__testmultiplegenomes.RAST.CDS.1496) or Lelliottia_amnigena_S28_bc28__testmultiplegenomes.RAST.CDS.904 or Lelliottia_amnigena_S28_bc28__testmultiplegenomes.RAST.CDS.786 or (Lelliottia_amnigena_S28_bc28__testmultiplegenomes.RAST.CDS.2872 or Lelliottia_amnigena_S28_bc28__testmultiplegenomes.RAST.CDS.3642) or Lelliottia_amnigena_S28_bc28__testmultiplegenomes.RAST.CDS.904 or Lelliottia_amnigena_S28_bc28__testmultiplegenomes.RAST.CDS.3603 | -
Hydrolysis of Glycyl-L-glutamate | Glycyl-L-glutamate + H2O ⇌ L-glutamate + Glycine | cytosol | - | (Lelliottia_amnigena_S28_bc28__testmultiplegenomes.RAST.CDS.1496 or Lelliottia_amnigena_S28_bc28__testmultiplegenomes.RAST.CDS.733) or Lelliottia_amnigena_S28_bc28__testmultiplegenomes.RAST.CDS.904 or Lelliottia_amnigena_S28_bc28__testmultiplegenomes.RAST.CDS.786 or (Lelliottia_amnigena_S28_bc28__testmultiplegenomes.RAST.CDS.3642 or Lelliottia_amnigena_S28_bc28__testmultiplegenomes.RAST.CDS.2872) or Lelliottia_amnigena_S28_bc28__testmultiplegenomes.RAST.CDS.904 or Lelliottia_amnigena_S28_bc28__testmultiplegenomes.RAST.CDS.3603 | -
Hydrolysis of Glycylleucine | Glycylleucine + H2O ⇌ Glycine + L-leucine | cytosol | 3.4.11.2 | (Lelliottia_amnigena_S28_bc28__testmultiplegenomes.RAST.CDS.1496 or Lelliottia_amnigena_S28_bc28__testmultiplegenomes.RAST.CDS.733) or Lelliottia_amnigena_S28_bc28__testmultiplegenomes.RAST.CDS.904 or Lelliottia_amnigena_S28_bc28__testmultiplegenomes.RAST.CDS.786 or (Lelliottia_amnigena_S28_bc28__testmultiplegenomes.RAST.CDS.2872 or Lelliottia_amnigena_S28_bc28__testmultiplegenomes.RAST.CDS.3642) or Lelliottia_amnigena_S28_bc28__testmultiplegenomes.RAST.CDS.904 or Lelliottia_amnigena_S28_bc28__testmultiplegenomes.RAST.CDS.3603 | -
Hydrolysis of Glycylphenylalanine | Glycylphenylalanine + H2O ⇌ Glycine + L-phenylalanine | cytosol | 3.4.11.2, 3.4.13 | (Lelliottia_amnigena_S28_bc28__testmultiplegenomes.RAST.CDS.1496 or Lelliottia_amnigena_S28_bc28__testmultiplegenomes.RAST.CDS.733) or Lelliottia_amnigena_S28_bc28__testmultiplegenomes.RAST.CDS.904 or Lelliottia_amnigena_S28_bc28__testmultiplegenomes.RAST.CDS.786 or (Lelliottia_amnigena_S28_bc28__testmultiplegenomes.RAST.CDS.2872 or Lelliottia_amnigena_S28_bc28__testmultiplegenomes.RAST.CDS.3642) or Lelliottia_amnigena_S28_bc28__testmultiplegenomes.RAST.CDS.904 or Lelliottia_amnigena_S28_bc28__testmultiplegenomes.RAST.CDS.3603 | -
Hydrolysis of Prolylglycine | Glycylproline + H2O ⇌ Glycine + L-proline | cytosol | 3.4.13.18 | (Lelliottia_amnigena_S28_bc28__testmultiplegenomes.RAST.CDS.1496 or Lelliottia_amnigena_S28_bc28__testmultiplegenomes.RAST.CDS.733) or Lelliottia_amnigena_S28_bc28__testmultiplegenomes.RAST.CDS.904 or Lelliottia_amnigena_S28_bc28__testmultiplegenomes.RAST.CDS.786 or (Lelliottia_amnigena_S28_bc28__testmultiplegenomes.RAST.CDS.2872 or Lelliottia_amnigena_S28_bc28__testmultiplegenomes.RAST.CDS.3642) or Lelliottia_amnigena_S28_bc28__testmultiplegenomes.RAST.CDS.904 or Lelliottia_amnigena_S28_bc28__testmultiplegenomes.RAST.CDS.3603 | -
Hydrolysis of Glycyl-L-tyrosine | Glycyl-L-tyrosine + H2O ⇌ Glycine + L-tyrosine | cytosol | - | (Lelliottia_amnigena_S28_bc28__testmultiplegenomes.RAST.CDS.733 or Lelliottia_amnigena_S28_bc28__testmultiplegenomes.RAST.CDS.1496) or Lelliottia_amnigena_S28_bc28__testmultiplegenomes.RAST.CDS.904 or Lelliottia_amnigena_S28_bc28__testmultiplegenomes.RAST.CDS.786 or (Lelliottia_amnigena_S28_bc28__testmultiplegenomes.RAST.CDS.2872 or Lelliottia_amnigena_S28_bc28__testmultiplegenomes.RAST.CDS.3642) or Lelliottia_amnigena_S28_bc28__testmultiplegenomes.RAST.CDS.904 or Lelliottia_amnigena_S28_bc28__testmultiplegenomes.RAST.CDS.3603 | -
Gly-Cys aminopeptidase | Gly-Cys + H2O → L-cysteine + Glycine | cytosol | - | (Lelliottia_amnigena_S28_bc28__testmultiplegenomes.RAST.CDS.1496 or Lelliottia_amnigena_S28_bc28__testmultiplegenomes.RAST.CDS.733) or Lelliottia_amnigena_S28_bc28__testmultiplegenomes.RAST.CDS.904 or Lelliottia_amnigena_S28_bc28__testmultiplegenomes.RAST.CDS.786 or (Lelliottia_amnigena_S28_bc28__testmultiplegenomes.RAST.CDS.3642 or Lelliottia_amnigena_S28_bc28__testmultiplegenomes.RAST.CDS.2872) or Lelliottia_amnigena_S28_bc28__testmultiplegenomes.RAST.CDS.904 or Lelliottia_amnigena_S28_bc28__testmultiplegenomes.RAST.CDS.3603 | -